Organism: Spirodela polyrhiza
Source: MapMan bin assignment (MapMan store resource 545)

Genes assigned to this bin (1):
- spipo27g0013900

MapMan bin: RNA processing > RNA homeostasis > Exosome complex > associated co-factor activities > SUPERKILLER (SKI) regulation complex > component SKI8/VIP3
Identifier: 16.4.2.2.6.3
Parent bin: RNA processing > RNA homeostasis > Exosome complex > associated co-factor activities > SUPERKILLER (SKI) regulation complex
